Pathway: Pyruvate metabolism - Rubrobacter tropicus
KEGG pathway rub00620
Organism: Rubrobacter tropicus (Prokaryotes > Bacteria > Actinomycetota > Rubrobacter)
Derived from the reference map by orthology, which does not show that the pathway is active here.
Class: Metabolism > Carbohydrate metabolism

## Pyruvate oxidation, pyruvate => acetyl-CoA (module M00307, complete in this genome)
1. Pyruvate + Thiamin diphosphate => 2-(alpha-Hydroxyethyl)thiamine diphosphate. Pyruvate + Thiamin diphosphate <=> 2-(alpha-Hydroxyethyl)thiamine diphosphate + CO2 (R00014, EC 1.2.4.1). Catalysed by pyruvate dehydrogenase E1 component subunit alpha: pdhA (GBA63_05140); pyruvate dehydrogenase E1 component subunit beta: GBA63_05145.
2. 2-(alpha-Hydroxyethyl)thiamine diphosphate + Enzyme N6-(lipoyl)lysine <=> [Dihydrolipoyllysine-residue acetyltransferase] S-acetyldihydrolipoyllysine + Thiamin diphosphate (R03270, EC 1.2.4.1). Catalysed by pyruvate dehydrogenase E1 component subunit alpha: pdhA; pyruvate dehydrogenase E1 component subunit beta: GBA63_05145.
3. [Dihydrolipoyllysine-residue acetyltransferase] S-acetyldihydrolipoyllysine <=> Acetyl-CoA + Enzyme N6-(dihydrolipoyl)lysine. Acetyl-CoA + Enzyme N6-(dihydrolipoyl)lysine <=> CoA + [Dihydrolipoyllysine-residue acetyltransferase] S-acetyldihydrolipoyllysine (R02569, EC 2.3.1.12). Catalysed by pyruvate dehydrogenase E2 component (dihydrolipoyllysine-residue acetyltransferase): GBA63_04430, GBA63_05150.
Alternative to steps 1-3: Pyruvate => Acetyl-CoA. Pyruvate + CoA + NAD+ <=> Acetyl-CoA + CO2 + NADH + H+ (R00209, EC 1.2.1.104). Catalysed by pyruvate dehydrogenase E1 component subunit alpha: pdhA; pyruvate dehydrogenase E1 component subunit beta: GBA63_05145; dihydrolipoyl dehydrogenase: GBA63_03320; pyruvate dehydrogenase E2 component (dihydrolipoyllysine-residue acetyltransferase): GBA63_04430, GBA63_05150.
4. Enzyme N6-(dihydrolipoyl)lysine <=> Enzyme N6-(lipoyl)lysine. Enzyme N6-(dihydrolipoyl)lysine + NAD+ <=> Enzyme N6-(lipoyl)lysine + NADH + H+ (R07618, EC 1.8.1.4). Catalysed by dihydrolipoyl dehydrogenase: GBA63_03320.

## Further reactions
Phosphoenolpyruvate => Oxaloacetate. Orthophosphate + Oxaloacetate <=> H2O + Phosphoenolpyruvate + CO2 (R00345, EC 4.1.1.31). Catalysed by phosphoenolpyruvate carboxylase: GBA63_10825.
Acetyl phosphate <=> Acetate. ATP + Acetate <=> ADP + Acetyl phosphate (R00315, EC 2.7.2.1). Catalysed by acetate kinase: GBA63_18840.
Pyruvate <=> Phosphoenolpyruvate. ATP + Pyruvate + H2O <=> AMP + Phosphoenolpyruvate + Orthophosphate (R00199, EC 2.7.9.2). Catalysed by pyruvate, water dikinase: ppsA (GBA63_20450).
Phosphoenolpyruvate => Pyruvate. ATP + Pyruvate <=> ADP + Phosphoenolpyruvate (R00200, EC 2.7.1.40). Catalysed by pyruvate kinase: pyk (GBA63_06860).
Acetyl phosphate => Acetate. Acetyl phosphate + H2O <=> Acetate + Orthophosphate (R00317, EC 3.6.1.7). Catalysed by acylphosphatase: GBA63_06175.
Acetate <=> Acetyl adenylate. ATP + Acetate <=> Diphosphate + Acetyl adenylate (R00316, EC 6.2.1.1). Catalysed by acetyl-CoA synthetase: GBA63_03540, acs (GBA63_06610).
Acetyl adenylate <=> Acetyl-CoA. Acetyl adenylate + CoA <=> AMP + Acetyl-CoA (R00236, EC 6.2.1.1). Catalysed by acetyl-CoA synthetase: GBA63_03540, acs.
Acetyl-CoA => Acetoacetyl-CoA. 2 Acetyl-CoA <=> CoA + Acetoacetyl-CoA (R00238, EC 2.3.1.9). Catalysed by acetyl-CoA C-acetyltransferase: GBA63_03570, GBA63_04525.
Acetyl-CoA => (S)-Malate. (S)-Malate + CoA <=> Acetyl-CoA + H2O + Glyoxylate (R00472, EC 2.3.3.9). Catalysed by malate synthase: aceB (GBA63_13560).
(S)-Malate <=> Pyruvate. (S)-Malate + NAD+ <=> Pyruvate + CO2 + NADH + H+ (R00214, EC 1.1.1.38). Catalysed by malate dehydrogenase (oxaloacetate-decarboxylating): GBA63_08415, GBA63_16190.
Pyruvate => Oxaloacetate. ATP + Pyruvate + HCO3- <=> ADP + Orthophosphate + Oxaloacetate (R00344, EC 6.4.1.1). Catalysed by pyruvate carboxylase: GBA63_01425.
Acetyl-CoA => Malonyl-CoA. ATP + Acetyl-CoA + HCO3- <=> ADP + Orthophosphate + Malonyl-CoA (R00742, EC 6.4.1.2). Catalysed by acetyl-CoA carboxylase, biotin carboxylase subunit: accC (GBA63_00210), accC (GBA63_16295); acetyl-CoA carboxylase carboxyl transferase subunit alpha: GBA63_13640; acetyl-CoA carboxylase carboxyl transferase subunit beta: GBA63_13645; acetyl-CoA carboxylase biotin carboxyl carrier protein: accB (GBA63_00205), GBA63_16270; acetyl-CoA/propionyl-CoA/long-chain acyl-CoA carboxylase, biotin carboxylase, biotin carboxyl carrier protein: GBA63_03760.
Acetyl-CoA => alpha-Isopropylmalate. alpha-Isopropylmalate + CoA <=> Acetyl-CoA + 3-Methyl-2-oxobutanoic acid + H2O (R01213, EC 2.3.3.13). Catalysed by 2-isopropylmalate synthase: GBA63_17465, GBA63_17480.
(R)-Lactate => Pyruvate. (R)-Lactate + 2 Ferricytochrome c <=> Pyruvate + 2 Ferrocytochrome c + 2 H+ (R00197, EC 1.1.2.4). Catalysed by D-lactate dehydrogenase (cytochrome): GBA63_04735.
Oxaloacetate <=> Phosphoenolpyruvate. ATP + Oxaloacetate <=> ADP + Phosphoenolpyruvate + CO2 (R00341, EC 4.1.1.49). Catalysed by phosphoenolpyruvate carboxykinase (ATP): pckA (GBA63_15180).
Phosphoenolpyruvate => Pyruvate. Nucleoside triphosphate + Pyruvate <=> NDP + Phosphoenolpyruvate (R02320, EC 2.7.1.40). Catalysed by pyruvate kinase: pyk.
(S)-Malate <=> Fumarate. (S)-Malate <=> Fumarate + H2O (R01082, EC 4.2.1.2). Catalysed by fumarate hydratase subunit alpha: GBA63_15270; fumarate hydratase subunit beta: GBA63_15275; fumarate hydratase, class II: GBA63_16030.
(S)-Lactate <=> Pyruvate. (S)-Lactate + NAD+ <=> Pyruvate + NADH + H+ (R00703, EC 1.1.1.27). Catalysed by L-lactate dehydrogenase: GBA63_18815.
(S)-Lactate <=> (R)-Lactate (R01450, EC 5.1.2.1). Catalysed by lactate racemase: larA (GBA63_00755).
Ethanol <=> Acetaldehyde. Ethanol + NAD+ <=> Acetaldehyde + NADH + H+ (R00754, EC 1.1.1.1). Catalysed by S-(hydroxymethyl)glutathione dehydrogenase / alcohol dehydrogenase: GBA63_01595, GBA63_16460; alcohol dehydrogenase, propanol-preferring: GBA63_20340.
(R)-S-Lactoylglutathione => (R)-Lactate. (R)-S-Lactoylglutathione + H2O <=> Glutathione + (R)-Lactate (R01736, EC 3.1.2.6). Catalysed by hydroxyacylglutathione hydrolase: GBA63_08495, GBA63_09795.
(R)-S-Lactoylglutathione <=> Methylglyoxal. (R)-S-Lactoylglutathione <=> Glutathione + Methylglyoxal (R02530, EC 4.4.1.5). Catalysed by lactoylglutathione lyase: GBA63_12225, GBA63_14565, GBA63_21570.

## Modules complete in this genome
Pyruvate oxidation, pyruvate => acetyl-CoA (M00307)
